A KEGG organism pathway
Organism: Halobacillus shinanisalinarum (Prokaryotes > Bacteria > Bacilli > Halobacillus)
Genes are placed on KEGG's reference pathway by orthology. The organism may not use every step.

Reactions
Xylitol <=> D-Xylulose. Xylitol + NAD+ <=> D-Xylulose + NADH + H+ (R01896, EC 1.1.1.14). Catalysed by L-iditol 2-dehydrogenase: MUO14_06950, MUO14_06960.
D-Xylulose <=> D-Xylulose 5-phosphate. ATP + D-Xylulose <=> ADP + D-Xylulose 5-phosphate (R01639, EC 2.7.1.17). Catalysed by xylulokinase: xylB (MUO14_15045).
D-Glucose 1-phosphate => UDP-glucose. UTP + D-Glucose 1-phosphate <=> Diphosphate + UDP-glucose (R00289, EC 2.7.7.9). Catalysed by UTP--glucose-1-phosphate uridylyltransferase: galU (MUO14_05655).
D-Mannonate <=> 2-Dehydro-3-deoxy-D-gluconate. D-Mannonate <=> 2-Dehydro-3-deoxy-D-gluconate + H2O (R05606, EC 4.2.1.8). Catalysed by mannonate dehydratase: uxuA (MUO14_07095).
L-Xylulose <=> L-Xylulose 1-phosphate. ATP + L-Xylulose <=> ADP + L-Xylulose 1-phosphate (R01902, EC 2.7.1.5). Catalysed by rhamnulokinase: rhaB (MUO14_23740).
L-Xylulose 1-phosphate <=> Glycerone phosphate + Glycolaldehyde (R01785, EC 4.1.2.19). Catalysed by rhamnulose-1-phosphate aldolase: rhaD (MUO14_23755).
D-Xylose => D-Xylonolactone. D-Xylose + NAD+ <=> D-Xylonolactone + NADH + H+ (R01429, EC 1.1.1.121, 1.1.1.175). Catalysed by D-xylose 1-dehydrogenase (NADP+, D-xylono-1,5-lactone-forming): MUO14_10335.
2,5-Dioxopentanoate => 2-Oxoglutarate. 2,5-Dioxopentanoate + NAD+ + H2O <=> 2-Oxoglutarate + NADH + H+ (R11768, EC 1.2.1.-). Catalysed by alpha-ketoglutaric semialdehyde dehydrogenase: MUO14_15220.
D-Xylose => D-Xylonolactone. D-Xylose + NADP+ <=> D-Xylonolactone + NADPH + H+ (R01430, EC 1.1.1.179). Catalysed by D-xylose 1-dehydrogenase (NADP+, D-xylono-1,5-lactone-forming): MUO14_10335.
D-Xylose <=> D-Xylulose (R01432, EC 5.3.1.5). Catalysed by xylose isomerase: xylA (MUO14_15040).
5-Dehydro-4-deoxy-D-glucuronate <=> (4S)-4,6-Dihydroxy-2,5-dioxohexanoate (R04383, EC 5.3.1.17). Catalysed by 4-deoxy-L-threo-5-hexosulose-uronate ketol-isomerase: kduI (MUO14_23720).
2-Dehydro-3-deoxy-D-gluconate <=> (4S)-4,6-Dihydroxy-2,5-dioxohexanoate. 2-Dehydro-3-deoxy-D-gluconate + NAD+ <=> (4S)-4,6-Dihydroxy-2,5-dioxohexanoate + NADH + H+ (R01542, EC 1.1.1.127). Catalysed by 2-dehydro-3-deoxy-D-gluconate 5-dehydrogenase: kduD (MUO14_23810).
D-Ribulose 5-phosphate <=> D-Xylulose 5-phosphate (R01529, EC 5.1.3.1). Catalysed by ribulose-phosphate 3-epimerase: rpe (MUO14_22795).

Name of this pathway: Pentose and glucuronate interconversions - Halobacillus shinanisalinarum
KEGG pathway hshi00040
Class: Metabolism > Carbohydrate metabolism
